AGORA2 Enterococcus faecalis ERR2221314: Arginine and proline metabolism
Organism: Enterococcus faecalis ERR2221314
14 reactions and 18 genes.

- 5-Deoxyadenosine + H2O -> 5-deoxyribose + Adenine in the cytosol. 5-deoxyadenosine nuclosidase, no gene assigned.
- S-Adenosyl-L-methionine + H+ -> S-Adenosylmethioninamine + CO2 in the cytosol. Adenosylmethionine Decarboxylase (EC 4.1.1.50), no gene assigned.
- agmatinium(2+) + H2O -> N-Carbamoylputrescine + Ammonium in the cytosol. Agmantine deiminase (EC 3.5.3.12), encoded by ERR2221314.contigs.RAST.CDS.562.
- L-arginine + H2O -> L-citrulline + Ammonium in the cytosol. Arginine deiminase (EC 3.5.3.6), encoded by ERR2221314.contigs.RAST.CDS.2545.
- ATP + CO2 + Ammonium <-> ADP + Carbamoyl phosphate + 2 H+ in the cytosol. Carbamate kinase (EC 2.7.2.2), encoded by ERR2221314.contigs.RAST.CDS.1758 or ERR2221314.contigs.RAST.CDS.1577 or ERR2221314.contigs.RAST.CDS.2543 or ERR2221314.contigs.RAST.CDS.563.
- 2-Oxoglutarate + erythro-4-hydroxy-L-glutamate(1-) -> 4-hydroxy-2-oxoglutarate(2-) + L-glutamate in the cytosol. L-Erythro-4-Hydroxyglutamate:2-Oxoglutarate Aminotransferase (EC 2.6.1.1), encoded by ERR2221314.contigs.RAST.CDS.617 or ERR2221314.contigs.RAST.CDS.2534 or ERR2221314.contigs.RAST.CDS.1900.
- 4-hydroxy-2-oxoglutarate(2-) <-> glyoxylate + Pyruvate in the cytosol. 2-dehydro-3-deoxy-phosphogluconate aldolase (EC 4.1.2.14), encoded by (ERR2221314.contigs.RAST.CDS.1794 or ERR2221314.contigs.RAST.CDS.969) and (ERR2221314.contigs.RAST.CDS.969 or ERR2221314.contigs.RAST.CDS.1794).
- ATP + L-glutamate -> ADP + L-Glutamate 5-phosphate in the cytosol. glutamate 5-kinase (EC 2.7.2.11), encoded by ERR2221314.contigs.RAST.CDS.2606.
- L-Glutamate 5-phosphate + H+ + NADPH <-> L-Glutamate 5-semialdehyde + NADP+ + phosphate in the cytosol. Glutamate-5-semialdehyde dehydrogenase, reversible (EC 1.2.1.41), encoded by ERR2221314.contigs.RAST.CDS.2607.
- 5-Methylthioadenosine + H2O -> 5-Methylthio-D-ribose + Adenine in the cytosol. methylthioadenosine nucleosidase (EC 3.2.2.16), encoded by ERR2221314.contigs.RAST.CDS.1684 and ERR2221314.contigs.RAST.CDS.1684.
- Ornithine -> Ammonium + L-proline in the cytosol. ornithine cyclodeaminase (EC 4.3.1.12), encoded by ERR2221314.contigs.RAST.CDS.2533 or ERR2221314.contigs.RAST.CDS.413.
- NADP+ + L-proline <-> 1-Pyrroline-5-carboxylate + 2 H+ + NADPH in the cytosol. L-ProlineNADP+ 5-oxidoreductase (EC 1.5.1.2), encoded by ERR2221314.contigs.RAST.CDS.1948 or ERR2221314.contigs.RAST.CDS.684.
- NAD+ + L-proline -> 1-Pyrroline-5-carboxylate + 2 H+ + NADH in the cytosol. L-ProlineNAD+ 5-Oxidoreductase (EC 1.5.1.2, 1.5.99.8), encoded by ERR2221314.contigs.RAST.CDS.684 or ERR2221314.contigs.RAST.CDS.1948.
- 2-Oxoglutarate + Ornithine -> L-Glutamate 5-semialdehyde + L-glutamate in the cytosol. ornithine transaminase (EC 2.6.1.13), no gene assigned.

Genes: ERR2221314.contigs.RAST.CDS.562, ERR2221314.contigs.RAST.CDS.2545, ERR2221314.contigs.RAST.CDS.1758, ERR2221314.contigs.RAST.CDS.1577, ERR2221314.contigs.RAST.CDS.2543, ERR2221314.contigs.RAST.CDS.563, ERR2221314.contigs.RAST.CDS.1794, ERR2221314.contigs.RAST.CDS.969, ERR2221314.contigs.RAST.CDS.617, ERR2221314.contigs.RAST.CDS.2534, ERR2221314.contigs.RAST.CDS.1900, ERR2221314.contigs.RAST.CDS.2607, ERR2221314.contigs.RAST.CDS.2606, ERR2221314.contigs.RAST.CDS.1684, ERR2221314.contigs.RAST.CDS.2533, ERR2221314.contigs.RAST.CDS.413, ERR2221314.contigs.RAST.CDS.1948, ERR2221314.contigs.RAST.CDS.684